A KEGG organism pathway
Organism: Aquimarina sp. BL5 (Prokaryotes > Bacteria > Bacteroidota > Aquimarina)
Genes are placed on KEGG's reference pathway by orthology. The organism may not use every step.

[Genes]
* rpoB (D1818_08420): DNA-directed RNA polymerase subunit beta [K03043; EC 2.7.7.6]
* rpoC (D1818_08415): DNA-directed RNA polymerase subunit beta' [K03046; EC 2.7.7.6]
* D1818_20000: DNA-directed RNA polymerase subunit alpha [K03040; EC 2.7.7.6]

Name of this pathway: RNA polymerase - Aquimarina sp. BL5
KEGG pathway aqb03020
Class: Genetic Information Processing > Transcription
